# Peptidoglycan biosynthesis - Tenacibaculum jejuense
KEGG pathway tje00550
Organism: Tenacibaculum jejuense (Prokaryotes > Bacteria > Bacteroidota > Tenacibaculum)
Projected from a reference pathway through KEGG orthologs, so not all of it need apply to this organism.
Class: Metabolism > Glycan biosynthesis and metabolism

[Reactions]
- UDP-N-acetyl-alpha-D-glucosamine => UDP-N-acetyl-3-(1-carboxyvinyl)-D-glucosamine. Phosphoenolpyruvate + UDP-N-acetyl-alpha-D-glucosamine <=> UDP-N-acetyl-3-(1-carboxyvinyl)-D-glucosamine + Orthophosphate (R00660, EC 2.5.1.7). Catalysed by UDP-N-acetylglucosamine 1-carboxyvinyltransferase: murA (TJEJU_2511).
- UDP-N-acetyl-3-(1-carboxyvinyl)-D-glucosamine => UDP-N-acetylmuramate. UDP-N-acetylmuramate + NAD+ <=> UDP-N-acetyl-3-(1-carboxyvinyl)-D-glucosamine + NADH + H+ (R03191, EC 1.3.1.98). Catalysed by UDP-N-acetylmuramate dehydrogenase: murB (TJEJU_2614).
- UDP-N-acetylmuramate => UDP-N-acetylmuramoyl-L-alanine. ATP + UDP-N-acetylmuramate + L-Alanine <=> ADP + Orthophosphate + UDP-N-acetylmuramoyl-L-alanine (R03193, EC 6.3.2.8). Catalysed by UDP-N-acetylmuramate--alanine ligase: murC (TJEJU_1004).
- UDP-N-acetylmuramoyl-L-alanine => UDP-N-acetylmuramoyl-L-alanyl-D-glutamate. ATP + UDP-N-acetylmuramoyl-L-alanine + D-Glutamate <=> ADP + Orthophosphate + UDP-N-acetylmuramoyl-L-alanyl-D-glutamate (R02783, EC 6.3.2.9). Catalysed by UDP-N-acetylmuramoylalanine--D-glutamate ligase: murD (TJEJU_1001).
- UDP-N-acetylmuramoyl-L-alanyl-gamma-D-glutamyl-L-lysine + D-Alanyl-D-alanine => UDPMurNAc(oyl-L-Ala-D-gamma-Glu-L-Lys-D-Ala-D-Ala). ATP + UDP-N-acetylmuramoyl-L-alanyl-gamma-D-glutamyl-L-lysine + D-Alanyl-D-alanine <=> ADP + Orthophosphate + UDPMurNAc(oyl-L-Ala-D-gamma-Glu-L-Lys-D-Ala-D-Ala) (R04573, EC 6.3.2.10). Catalysed by UDP-N-acetylmuramoyl-tripeptide--D-alanyl-D-alanine ligase: murF (TJEJU_1170).
- UDPMurNAc(oyl-L-Ala-D-gamma-Glu-L-Lys-D-Ala-D-Ala) + di-trans,poly-cis-Undecaprenyl phosphate => MurAc(oyl-L-Ala-D-gamma-Glu-L-Lys-D-Ala-D-Ala)-diphospho-undecaprenol. UDPMurNAc(oyl-L-Ala-D-gamma-Glu-L-Lys-D-Ala-D-Ala) + di-trans,poly-cis-Undecaprenyl phosphate <=> UMP + MurAc(oyl-L-Ala-D-gamma-Glu-L-Lys-D-Ala-D-Ala)-diphospho-undecaprenol (R05629, EC 2.7.8.13). Catalysed by phospho-N-acetylmuramoyl-pentapeptide-transferase: mraY (TJEJU_1000).
- MurAc(oyl-L-Ala-D-gamma-Glu-L-Lys-D-Ala-D-Ala)-diphospho-undecaprenol => Undecaprenyl-diphospho-N-acetylmuramoyl-(N-acetylglucosamine)-L-alanyl-gamma-D-glutamyl-L-lysyl-D-alanyl-D-alanine. MurAc(oyl-L-Ala-D-gamma-Glu-L-Lys-D-Ala-D-Ala)-diphospho-undecaprenol + UDP-N-acetyl-alpha-D-glucosamine <=> Undecaprenyl-diphospho-N-acetylmuramoyl-(N-acetylglucosamine)-L-alanyl-gamma-D-glutamyl-L-lysyl-D-alanyl-D-alanine + UDP (R05662, EC 2.4.1.227). Catalysed by UDP-N-acetylglucosamine--N-acetylmuramyl-(pentapeptide) pyrophosphoryl-undecaprenol N-acetylglucosamine transferase: murG (TJEJU_1003).
- UDP-N-acetylmuramoyl-L-alanyl-D-glutamate => UDP-N-acetylmuramoyl-L-alanyl-gamma-D-glutamyl-meso-2,6-diaminopimelate. ATP + UDP-N-acetylmuramoyl-L-alanyl-D-glutamate + meso-2,6-Diaminoheptanedioate <=> ADP + Orthophosphate + UDP-N-acetylmuramoyl-L-alanyl-gamma-D-glutamyl-meso-2,6-diaminopimelate (R02788, EC 6.3.2.13). Catalysed by UDP-N-acetylmuramoyl-L-alanyl-D-glutamate--2,6-diaminopimelate ligase: murE (TJEJU_0999).
- UDP-N-acetylmuramoyl-L-alanyl-gamma-D-glutamyl-meso-2,6-diaminopimelate + D-Alanyl-D-alanine => UDP-N-acetylmuramoyl-L-alanyl-D-glutamyl-6-carboxy-L-lysyl-D-alanyl-D-alanine. ATP + UDP-N-acetylmuramoyl-L-alanyl-gamma-D-glutamyl-meso-2,6-diaminopimelate + D-Alanyl-D-alanine <=> ADP + Orthophosphate + UDP-N-acetylmuramoyl-L-alanyl-D-glutamyl-6-carboxy-L-lysyl-D-alanyl-D-alanine (R04617, EC 6.3.2.10). Catalysed by UDP-N-acetylmuramoyl-tripeptide--D-alanyl-D-alanine ligase: murF.
- UDP-N-acetylmuramoyl-L-alanyl-D-glutamyl-6-carboxy-L-lysyl-D-alanyl-D-alanine + di-trans,poly-cis-Undecaprenyl phosphate => Undecaprenyl-diphospho-N-acetylmuramoyl-L-alanyl-D-glutamyl-meso-2,6-diaminopimeloyl-D-alanyl-D-alanine. UDP-N-acetylmuramoyl-L-alanyl-D-glutamyl-6-carboxy-L-lysyl-D-alanyl-D-alanine + di-trans,poly-cis-Undecaprenyl phosphate <=> UMP + Undecaprenyl-diphospho-N-acetylmuramoyl-L-alanyl-D-glutamyl-meso-2,6-diaminopimeloyl-D-alanyl-D-alanine (R05630, EC 2.7.8.13). Catalysed by phospho-N-acetylmuramoyl-pentapeptide-transferase: mraY.
- Undecaprenyl-diphospho-N-acetylmuramoyl-L-alanyl-D-glutamyl-meso-2,6-diaminopimeloyl-D-alanyl-D-alanine => Undecaprenyl-diphospho-N-acetylmuramoyl-(N-acetylglucosamine)-L-alanyl-D-glutamyl-meso-2,6-diaminopimeloyl-D-alanyl-D-alanine. Undecaprenyl-diphospho-N-acetylmuramoyl-L-alanyl-D-glutamyl-meso-2,6-diaminopimeloyl-D-alanyl-D-alanine + UDP-N-acetyl-alpha-D-glucosamine <=> Undecaprenyl-diphospho-N-acetylmuramoyl-(N-acetylglucosamine)-L-alanyl-D-glutamyl-meso-2,6-diaminopimeloyl-D-alanyl-D-alanine + UDP (R05032, EC 2.4.1.227). Catalysed by UDP-N-acetylglucosamine--N-acetylmuramyl-(pentapeptide) pyrophosphoryl-undecaprenol N-acetylglucosamine transferase: murG.
- UDP-N-acetyl-3-(1-carboxyvinyl)-D-glucosamine => UDP-N-acetylmuramate. UDP-N-acetylmuramate + NADP+ <=> UDP-N-acetyl-3-(1-carboxyvinyl)-D-glucosamine + NADPH + H+ (R03192, EC 1.3.1.98). Catalysed by UDP-N-acetylmuramate dehydrogenase: murB.
- D-Alanine <=> D-Alanyl-D-alanine. ATP + 2 D-Alanine <=> ADP + Orthophosphate + D-Alanyl-D-alanine (R01150, EC 6.3.2.4). Catalysed by D-alanine-D-alanine ligase: ddl (TJEJU_2655).
- trans,trans-Farnesyl diphosphate => di-trans,poly-cis-Undecaprenyl diphosphate. trans,trans-Farnesyl diphosphate + 8 Isopentenyl diphosphate <=> di-trans,poly-cis-Undecaprenyl diphosphate + 8 Diphosphate (R06447, EC 2.5.1.31). Catalysed by undecaprenyl diphosphate synthase: ispU (TJEJU_0745).
- di-trans,poly-cis-Undecaprenyl diphosphate => di-trans,poly-cis-Undecaprenyl phosphate. di-trans,poly-cis-Undecaprenyl diphosphate + H2O <=> di-trans,poly-cis-Undecaprenyl phosphate + Orthophosphate (R05627, EC 3.6.1.27). Catalysed by undecaprenyl-diphosphatase: uppP (TJEJU_0518); undecaprenyl-diphosphatase: TJEJU_3170.

[Other genes on the map]
- TJEJU_0170: Peptidoglycan glycosyltransferase, GT51 [K05366; EC 2.4.99.28, 3.4.16.4]
- TJEJU_2534: Penicillin-binding protein 1C [K05367; EC 2.4.99.28]
- ftsW (TJEJU_1002): Rod-shape determining protein [K03588; EC 2.4.99.28]
- TJEJU_1025: Rod shape-determining protein rodA [K05837; EC 2.4.99.28]
- TJEJU_1026: putative penicillin-binding protein 2 [K05515; EC 3.4.16.4]
- pbpB (TJEJU_0998): Penicillin-binding protein [K03587; EC 3.4.16.4]
